Organism: Phocaeicola plebeius. Proteins placed by automatic annotation (unreviewed entries).

Sub-pathway: XMP from IMP
Step 1 of 1: IMP dehydrogenase (EC 1.1.1.205). Genes: guaB (DXD04_04930, A0A3E4N4E6)
  IMP + NAD(+) + H2O = XMP + NADH + H(+) [RHEA:11708]

Pathway: XMP biosynthesis via de novo pathway (purine metabolism) in Phocaeicola plebeius.
